# Ube2k
Organism: Rattus norvegicus (translated from human by orthology)
Modification: phosphorylation
Evidence: text mining, prediction, high-throughput screens or automatic expansion of pathway diagrams; not curated as such by hand; the effect may be indirect

Proteins and sites reported downstream:
- Tp53: Thr18 [REACH; PMID 26412148]